DUMP biosynthesis in Pelotomaculum thermopropionicum SI

Class: Pyrimidine metabolism. Proteins placed by automatic annotation (unreviewed entries).

Sub-pathway: dUMP from dCTP (dUTP route)
Step 2 of 2: dUTP diphosphatase (EC 3.6.1.23). Genes: Dut (PTH_1279, A5D2T0)
  dUTP + H2O = dUMP + diphosphate + H(+) [RHEA:10248]
